Pathway: Pentose phosphate pathway - Fusobacterium canifelinum
KEGG pathway fci00030
Organism: Fusobacterium canifelinum (Prokaryotes > Bacteria > Fusobacteriota > Fusobacterium)
The steps and any description are KEGG's general ones. This genome's genes are matched to them by orthology.
Class: Metabolism > Carbohydrate metabolism

## Pentose phosphate pathway (Pentose phosphate cycle) (module M00004, partly present)
1. beta-D-Glucose 6-phosphate => D-Glucono-1,5-lactone 6-phosphate. Reaction R02736 or R10907. No gene is listed for this step.
2. D-Glucono-1,5-lactone 6-phosphate => 6-Phospho-D-gluconate. D-Glucono-1,5-lactone 6-phosphate + H2O <=> 6-Phospho-D-gluconate (R02035, EC 3.1.1.31). Catalysed by 6-phosphogluconolactonase: I6I83_04475.
3. 6-Phospho-D-gluconate => D-Ribulose 5-phosphate. Reaction R01528 or R10221. No gene is listed for this step.
4. D-Ribulose 5-phosphate <=> D-Xylulose 5-phosphate (R01529, EC 5.1.3.1). Catalysed by ribulose-phosphate 3-epimerase: I6I83_08300.
5. From the product of step 3: D-Ribulose 5-phosphate <=> D-Ribose 5-phosphate. D-Ribose 5-phosphate <=> D-Ribulose 5-phosphate (R01056, EC 5.3.1.6). Catalysed by ribose 5-phosphate isomerase B: rpiB (I6I83_02945).
6. D-Ribose 5-phosphate + D-Xylulose 5-phosphate <=> Sedoheptulose 7-phosphate + D-Glyceraldehyde 3-phosphate. Sedoheptulose 7-phosphate + D-Glyceraldehyde 3-phosphate <=> D-Ribose 5-phosphate + D-Xylulose 5-phosphate (R01641, EC 2.2.1.1). Catalysed by transketolase: I6I83_04290, I6I83_04295.
7. Sedoheptulose 7-phosphate + D-Glyceraldehyde 3-phosphate <=> D-Erythrose 4-phosphate + D-Fructose 6-phosphate. Reaction R08575. No gene is listed for this step.
8. D-Erythrose 4-phosphate + D-Xylulose 5-phosphate <=> D-Fructose 6-phosphate + D-Glyceraldehyde 3-phosphate. D-Fructose 6-phosphate + D-Glyceraldehyde 3-phosphate <=> D-Erythrose 4-phosphate + D-Xylulose 5-phosphate (R01067, EC 2.2.1.1). Catalysed by transketolase: I6I83_04290, I6I83_04295.
9. D-Fructose 6-phosphate <=> alpha-D-Glucose 6-phosphate. alpha-D-Glucose 6-phosphate <=> D-Fructose 6-phosphate (R13199, EC 5.3.1.9). Catalysed by glucose-6-phosphate isomerase: I6I83_00645.
10. alpha-D-Glucose 6-phosphate <=> beta-D-Glucose 6-phosphate (R02739, EC 5.3.1.9). Catalysed by glucose-6-phosphate isomerase: I6I83_00645.

## Further reactions
- D-Fructose 6-phosphate => D-Fructose 1,6-bisphosphate. ATP + D-Fructose 6-phosphate <=> ADP + D-Fructose 1,6-bisphosphate (R00756, EC 2.7.1.11). Catalysed by 6-phosphofructokinase 1: pfkA (I6I83_09650).
- D-Fructose 1,6-bisphosphate <=> D-Glyceraldehyde 3-phosphate. D-Fructose 1,6-bisphosphate <=> Glycerone phosphate + D-Glyceraldehyde 3-phosphate (R01068, EC 4.1.2.13). Catalysed by fructose-bisphosphate aldolase, class I: I6I83_04495.
- D-Ribose 5-phosphate <=> 5-Phospho-alpha-D-ribose 1-diphosphate. ATP + D-Ribose 5-phosphate <=> AMP + 5-Phospho-alpha-D-ribose 1-diphosphate (R01049, EC 2.7.6.1). Catalysed by ribose-phosphate pyrophosphokinase: I6I83_00280.
- D-Fructose 1,6-bisphosphate => D-Fructose 6-phosphate. D-Fructose 1,6-bisphosphate + H2O <=> D-Fructose 6-phosphate + Orthophosphate (R00762, EC 3.1.3.11). Catalysed by fructose-1,6-bisphosphatase II: glpX (I6I83_05785); fructose-1,6-bisphosphatase III: I6I83_07635.
- alpha-D-Glucose 6-phosphate <=> beta-D-Fructose 6-phosphate (R02740, EC 5.3.1.9). Catalysed by glucose-6-phosphate isomerase: I6I83_00645.
- alpha-D-Ribose 1-phosphate <=> D-Ribose 5-phosphate (R01057, EC 5.4.2.2). Catalysed by phosphoglucomutase: I6I83_08950.

## Modules complete in this genome
- PRPP biosynthesis, ribose-5P => PRPP (M00005)
